C5-Branched dibasic acid metabolism - Streptomyces fildesensis DSM 41987
KEGG pathway sfil00660
Organism: Streptomyces fildesensis DSM 41987 (Prokaryotes > Bacteria > Actinomycetota > Kitasatosporales)
Genes are placed on KEGG's reference pathway by orthology. The organism may not use every step.
Only part of this genome's gene assignments is listed here.
Class: Metabolism > Carbohydrate metabolism

## Reactions
- Itaconate <=> Itaconyl-CoA. ATP + Itaconate + CoA <=> ADP + Orthophosphate + Itaconyl-CoA (R02404, EC 6.2.1.5). Catalysed by succinyl-CoA synthetase alpha subunit: sucD (ACQFX6_24060); succinyl-CoA synthetase beta subunit: sucC (ACQFX6_24055).
